(R)-mevalonate biosynthesis in Teratosphaeria nubilosa

Class: Metabolic intermediate biosynthesis. Proteins placed by automatic annotation (unreviewed entries).

Sub-pathway: (R)-mevalonate from acetyl-CoA
Step 3 of 3: hydroxymethylglutaryl-CoA reductase (NADPH) (EC 1.1.1.34). Genes: EJ03DRAFT_110848 (A0A6G1L9L9)
  (R)-mevalonate + 2 NADP(+) + CoA = (3S)-3-hydroxy-3-methylglutaryl-CoA + 2 NADPH + 2 H(+) [RHEA:15989]
